A KEGG organism pathway
Organism: Spiroplasma sabaudiense (Prokaryotes > Bacteria > Mycoplasmatota > Spiroplasma)
The steps and any description are KEGG's general ones. This genome's genes are matched to them by orthology.
Only part of this genome's gene assignments is listed here.

[Reaction sequence 1 (genes listed for only part of it)]
1) D-Ribulose 5-phosphate + Formaldehyde => D-arabino-Hex-3-ulose 6-phosphate. Reaction R05338.
2) D-arabino-Hex-3-ulose 6-phosphate => D-Fructose 6-phosphate. Reaction R05339.
3) D-Fructose 6-phosphate => D-Fructose 1,6-bisphosphate. ATP + D-Fructose 6-phosphate <=> ADP + D-Fructose 1,6-bisphosphate (R00756, EC 2.7.1.11). Catalysed by 6-phosphofructokinase 1: pfkA (SSABA_v1c01490).
4) D-Fructose 1,6-bisphosphate <=> D-Glyceraldehyde 3-phosphate. D-Fructose 1,6-bisphosphate <=> Glycerone phosphate + D-Glyceraldehyde 3-phosphate (R01068, EC 4.1.2.13). Catalysed by fructose-bisphosphate aldolase, class II: fbaA (SSABA_v1c08210).

[Further reactions]
Glycine => L-Serine. 5,10-Methylenetetrahydrofolate + Glycine + H2O <=> Tetrahydrofolate + L-Serine (R00945, EC 2.1.2.1). Catalysed by glycine hydroxymethyltransferase: glyA (SSABA_v1c00450).
2-Phospho-D-glycerate <=> Phosphoenolpyruvate. 2-Phospho-D-glycerate <=> Phosphoenolpyruvate + H2O (R00658, EC 4.2.1.11). Catalysed by enolase 1/2/3: eno (SSABA_v1c01450).
Acetate <=> Acetyl phosphate. ATP + Acetate <=> ADP + Acetyl phosphate (R00315, EC 2.7.2.1). Catalysed by acetate kinase: ackA (SSABA_v1c07110).
Acetyl phosphate <=> Acetyl-CoA. Acetyl-CoA + Orthophosphate <=> CoA + Acetyl phosphate (R00230, EC 2.3.1.8). Catalysed by phosphate acetyltransferase: eutD (SSABA_v1c07120).
L-Serine => 5,10-Methylenetetrahydromethanopterin. L-Serine + 5,6,7,8-Tetrahydromethanopterin <=> 5,10-Methylenetetrahydromethanopterin + Glycine + H2O (R09099, EC 2.1.2.1). Catalysed by glycine hydroxymethyltransferase: glyA.
2-Phospho-D-glycerate <=> 3-Phospho-D-glycerate (R01518, EC 5.4.2.12). Catalysed by 2,3-bisphosphoglycerate-independent phosphoglycerate mutase: pgm (SSABA_v1c01270).

This pathway is Methane metabolism - Spiroplasma sabaudiense.
KEGG pathway ssab00680
Class: Metabolism > Energy metabolism
